EMBL GEMs Flavobacterium seoulense EM1321: Nucleotide Metabolism
Organism: Flavobacterium seoulense EM1321
4 reactions and 4 genes.
The model file names no subsystems; reactions are grouped by the subsystem or pathway that their identifiers have in BiGG, VMH, KEGG or MetaCyc, so a group may be only a fragment of its pathway.

reaction | equation | compartment | EC | gene rule | PMID
Adenylate kinase (Inorganic triphosphate) | AMP + Inorganic triphosphate <-> ADP + Diphosphate | cytosol | 2.7.4.3 | WP_035659259.1 | -
CMP deaminase | CMP + H+ + H2O -> Ammonium + UMP | cytosol | 3.5.4.12 | WP_035656835.1 | -
CTP synthase  NH3 | ATP + Ammonium + UTP -> ADP + CTP + 2 H+ + Phosphate | cytosol | 6.3.4.2 | WP_035658264.1 | -
5-Methylcytosine aminohydrolase | H+ + H2O + 5-Methylcytosine <-> Ammonium + Thymine | cytosol | 3.5.4.1 | WP_035656861.1 | -